One subsystem of EMBL GEMs Streptosporangium subroseum CGMCC 4 2132, a genome-scale metabolic model of Streptosporangium subroseum CGMCC 4 2132: 8 reactions and 10 genes.
The model file names no subsystems; reactions are grouped by the subsystem or pathway that their identifiers have in BiGG, VMH, KEGG or MetaCyc, so a group may be only a fragment of its pathway.

1. Isocitrate lyase, EC 4.1.3.1
   Isocitrate -> Glyoxylate + Succinate  (cytosol)
   Genes: WP_089208240.1

2. Malate synthase, EC 2.3.3.9
   Acetyl-CoA + Glyoxylate + H2O -> Coenzyme A + H+ + L-Malate  (cytosol)
   Genes: WP_089209469.1

3. Malic enzyme (NAD), EC 1.1.1.39
   L-Malate + Nicotinamide adenine dinucleotide -> CO2 + Nicotinamide adenine dinucleotide - reduced + Pyruvate  (cytosol)
   Genes: WP_089206443.1 or WP_089213353.1

4. Malic enzyme (NADP), EC 1.1.1.40
   L-Malate + Nicotinamide adenine dinucleotide phosphate -> CO2 + Nicotinamide adenine dinucleotide phosphate - reduced + Pyruvate  (cytosol)
   Genes: WP_089211184.1 or WP_089213353.1

5. Inorganic diphosphatase, EC 3.6.1.1
   H2O + Diphosphate -> H+ + 2 Phosphate  (cytosol)
   Genes: WP_089210971.1 or WP_089210975.1 or WP_089212566.1

6. Inorganic triphosphatase, EC 3.6.1.25
   H2O + Inorganic triphosphate -> H+ + Phosphate + Diphosphate  (cytosol)
   Genes: WP_089210975.1

7. Phosphoenolpyruvate carboxylase, EC 4.1.1.31
   CO2 + H2O + Phosphoenolpyruvate -> H+ + Oxaloacetate + Phosphate  (cytosol)
   Genes: WP_089209836.1

8. Phosphoenolpyruvate carboxykinase, EC 4.1.1.49
   ATP + Oxaloacetate -> ADP + CO2 + Phosphoenolpyruvate  (cytosol)
   Genes: WP_089211010.1

Subsystem: Anaplerotic Reactions